# Lipopolysaccharide biosynthesis - Flavobacterium fluviale
KEGG pathway ffl00540
Organism: Flavobacterium fluviale (Prokaryotes > Bacteria > Bacteroidota > Flavobacterium)
The steps and any description are KEGG's general ones. This genome's genes are matched to them by orthology.
Class: Metabolism > Glycan biosynthesis and metabolism

Lipopolysaccharide (LPS) is the major component of the outer membrane of Gram-negative bacteria consisting of three domains: a hydrophobic anchor called lipid A, a non-repeating core oligosaccharide (OS) and a repetitive glycan polymer called O-antigen or O-polysaccharide (O-PS). The enzymes for the biosynthesis of lipid A are well conserved among Gram-negative bacterial species. The core OS connecting lipid A with O-antigen is divided into inner and outer parts. Five core types, K-12 and R1-R4, are identified in Escherichia coli, with the common inner part composed of Kdo (ketodeoxyoctulosonic acid) and Hep (heptose) residues and the outer part made of various sugar residues. O-antigen is the most variable part used for serotyping of pathogenic Escherichia coli, where about 170 types are known. All three domains are involved in toxicity, pathogenicity, antimicrobial resistance and other activities.

KDO2-lipid A biosynthesis, Raetz pathway, LpxL-LpxM type (module M00060, partly present):
(1) UDP-N-acetyl-alpha-D-glucosamine => UDP-3-O-(3-hydroxytetradecanoyl)-N-acetylglucosamine. (3R)-3-Hydroxytetradecanoyl-[acyl-carrier protein] + UDP-N-acetyl-alpha-D-glucosamine <=> Acyl-carrier protein + UDP-3-O-(3-hydroxytetradecanoyl)-N-acetylglucosamine (R04567, EC 2.3.1.129). Catalysed by UDP-N-acetylglucosamine acyltransferase: HYN86_14835.
(2) UDP-3-O-(3-hydroxytetradecanoyl)-N-acetylglucosamine => UDP-3-O-(3-hydroxytetradecanoyl)-D-glucosamine. UDP-3-O-(3-hydroxytetradecanoyl)-N-acetylglucosamine + H2O <=> UDP-3-O-(3-hydroxytetradecanoyl)-D-glucosamine + Acetate (R04587, EC 3.5.1.108). Catalysed by UDP-3-O-[3-hydroxymyristoyl] N-acetylglucosamine deacetylase / 3-hydroxyacyl-[acyl-carrier-protein] dehydratase: HYN86_14830.
(3) UDP-3-O-(3-hydroxytetradecanoyl)-D-glucosamine => UDP-2,3-bis(3-hydroxytetradecanoyl)glucosamine. UDP-3-O-(3-hydroxytetradecanoyl)-D-glucosamine + (3R)-3-Hydroxytetradecanoyl-[acyl-carrier protein] <=> UDP-2,3-bis(3-hydroxytetradecanoyl)glucosamine + Acyl-carrier protein (R04550, EC 2.3.1.191). Catalysed by UDP-3-O-[3-hydroxymyristoyl] glucosamine N-acyltransferase: lpxD (HYN86_14825), HYN86_14845, lpxD (HYN86_11875).
(4) UDP-2,3-bis(3-hydroxytetradecanoyl)glucosamine => Lipid X. UDP-2,3-bis(3-hydroxytetradecanoyl)glucosamine + H2O <=> UMP + Lipid X (R04549, EC 3.6.1.54). Catalysed by UDP-2,3-diacylglucosamine hydrolase: HYN86_02875.
(5) UDP-2,3-bis(3-hydroxytetradecanoyl)glucosamine + Lipid X => Lipid A disaccharide. UDP-2,3-bis(3-hydroxytetradecanoyl)glucosamine + Lipid X <=> UDP + Lipid A disaccharide (R04606, EC 2.4.1.182). Catalysed by lipid-A-disaccharide synthase: HYN86_06625.
(6) Lipid A disaccharide => 2,3,2'3'-Tetrakis(3-hydroxytetradecanoyl)-D-glucosaminyl-1,6-beta-D-glucosamine 1,4'-bisphosphate. ATP + Lipid A disaccharide <=> ADP + 2,3,2'3'-Tetrakis(3-hydroxytetradecanoyl)-D-glucosaminyl-1,6-beta-D-glucosamine 1,4'-bisphosphate (R04657, EC 2.7.1.130). Catalysed by tetraacyldisaccharide 4'-kinase: lpxK (HYN86_01140).
(7) 2,3,2'3'-Tetrakis(3-hydroxytetradecanoyl)-D-glucosaminyl-1,6-beta-D-glucosamine 1,4'-bisphosphate => 3-Deoxy-D-manno-octulosonyl-lipid IV(A). 2,3,2'3'-Tetrakis(3-hydroxytetradecanoyl)-D-glucosaminyl-1,6-beta-D-glucosamine 1,4'-bisphosphate + CMP-3-deoxy-D-manno-octulosonate <=> 3-Deoxy-D-manno-octulosonyl-lipid IV(A) + CMP (R04658, EC 2.4.99.12). Catalysed by 3-deoxy-D-manno-octulosonic-acid transferase: HYN86_08095.
(8) 3-Deoxy-D-manno-octulosonyl-lipid IV(A) => KDO2-lipid IVA. 3-Deoxy-D-manno-octulosonyl-lipid IV(A) + CMP-3-deoxy-D-manno-octulosonate <=> KDO2-lipid IVA + CMP (R05074, EC 2.4.99.13). Catalysed by 3-deoxy-D-manno-octulosonic-acid transferase: HYN86_08095.
(9) KDO2-lipid IVA => Lauroyl-KDO2-lipid IV(A). Dodecanoyl-[acyl-carrier protein] + KDO2-lipid IVA <=> Lauroyl-KDO2-lipid IV(A) + Acyl-carrier protein (R05146, EC 2.3.1.241). Catalysed by Kdo2-lipid IVA lauroyltransferase/acyltransferase: HYN86_18120.
(10) Lauroyl-KDO2-lipid IV(A) => KDO2-lipid A. Reaction R05075. No gene is listed for this step.

Further reactions:
4'-Dephosphorylated 1-PEtN-KDO-lipid A => H. pylori KDO-lipid A. 4'-Dephosphorylated 1-PEtN-KDO-lipid A + H2O <=> H. pylori KDO-lipid A + (R)-3-(Tetradecanoyloxy)hexadecanoic acid (R12204, EC 3.1.1.-). Catalysed by lipid A 3-O-deacylase: HYN86_02920.
KDO2-lipid A => 3'-O-Deacylated KDO2-lipid A. KDO2-lipid A + H2O <=> 3'-O-Deacylated KDO2-lipid A + (R)-3-(Tetradecanoyloxy)tetradecanoic acid (R12196, EC 3.1.1.-). Catalysed by lipid A 3-O-deacylase: HYN86_02920.
D-Arabinose 5-phosphate => 3-Deoxy-D-manno-octulosonate 8-phosphate. 3-Deoxy-D-manno-octulosonate 8-phosphate + Orthophosphate <=> Phosphoenolpyruvate + D-Arabinose 5-phosphate + H2O (R03254, EC 2.5.1.55). Catalysed by 2-dehydro-3-deoxyphosphooctonate aldolase (KDO 8-P synthase): HYN86_12460.
3-Deoxy-D-manno-octulosonate 8-phosphate => 3-Deoxy-D-manno-octulosonate. 3-Deoxy-D-manno-octulosonate 8-phosphate + H2O <=> 3-Deoxy-D-manno-octulosonate + Orthophosphate (R03350, EC 3.1.3.45). Catalysed by 3-deoxy-D-manno-octulosonate 8-phosphate phosphatase (KDO 8-P phosphatase): HYN86_15420.
3-Deoxy-D-manno-octulosonate => CMP-3-deoxy-D-manno-octulosonate. CTP + 3-Deoxy-D-manno-octulosonate <=> Diphosphate + CMP-3-deoxy-D-manno-octulosonate (R03351, EC 2.7.7.38). Catalysed by 3-deoxy-manno-octulosonate cytidylyltransferase (CMP-KDO synthetase): kdsB (HYN86_18175).
Octadecanoyl-[acyl-carrier protein] + H. pylori KDO2-lipid IVA <=> Stearoyl-KDO2-lipid IVA + Acyl-carrier protein (R12193, EC 2.3.1.-). Catalysed by Kdo2-lipid IVA lauroyltransferase/acyltransferase: HYN86_18120.
D-Arabinose 5-phosphate <=> D-Ribulose 5-phosphate (R01530, EC 5.3.1.13). Catalysed by arabinose-5-phosphate isomerase: HYN86_01435.
3-Deoxy-D-manno-octulosonyl-lipid IV(A) + CMP-3-deoxy-D-manno-octulosonate <=> Di[3-deoxy-D-manno-octulosonyl]-lipid IV(A) + CMP (R06285, EC 2.4.99.13). Catalysed by 3-deoxy-D-manno-octulosonic-acid transferase: HYN86_08095.
